Organism: Canis familiaris

Inferred computationally, by protein orthology, from the curated human pathway; names of forms and residue numbers follow that pathway's proteins.

Steps (the source gives no order; links and order are inferred where one step's product is used by another):

Step 1. KDM4A, KDM4B, KDM4C, KDM4D, MINA demethylate Me3K10-histone H3
O2 + Me3K10-histone H3 + 2OG => Me2K10-histone H3 + CO2 + CH2O + SUCCA
Location: nucleoplasm
Catalysed by: KDM4A, KDM4B, KDM4C, KDM4D, MINA, histone demethylase activity
Where:
  Me3K10-histone H3 = any of LOC119877881 {N6,N6,N6-trimethyl-L-lysine at 10}, H3C4(2-136) {N6,N6,N6-trimethyl-L-lysine at 10}
  2OG = 2-oxoglutarate(2-)
  Me2K10-histone H3 = any of LOC119877881 {N6,N6-dimethyl-L-lysine at 10}, H3C4(2-136) {N6,N6-dimethyl-L-lysine at 10}
  CH2O = formaldehyde
  SUCCA = succinate(2-)
  KDM4A, KDM4B, KDM4C, KDM4D, MINA = any of KDM4A, KDM4B, KDM4C, A0A8I3P8X6, RIOX2
References, PMID: 16732293, 16732292, 19502796, 16738407, 16603238
Followed by: step 2, step 3

Step 2. KDM3A, KDM3B, KDM7A, PHF2:ARID5B, PHF8 demethylate Me2K10-histone H3
O2 + Me2K10-histone H3 + 2OG => MeK10-replicative histone H3 + CO2 + CH2O + SUCCA
Location: nucleoplasm
Catalysed by: KDM3A,KDM3B,KDM7A,PHF2:ARID5B,PHF8, histone demethylase activity
Where:
  MeK10-replicative histone H3 = any of LOC119877881 {N6-methyl-L-lysine at 10}, H3C4(2-136) {N6-methyl-L-lysine at 10}
  KDM3A,KDM3B,KDM7A,PHF2:ARID5B,PHF8 = any of KDM3A, KDM3B, KDM7A, PHF8-1, PHF2:ARID5B
  PHF2:ARID5B = complex of PHF2, ARID5B
References, PMID: 20421419, 20023638, 21532585, 20622853, 16603237, 20622854, 20346720, 22615488, 19843542, 20208542, 20084082, 20129925
Followed by: step 4

Step 3. KDM4A, KDM4B, KDM4C, KDM4D demethylate Me2K10-histone H3
O2 + Me2K10-histone H3 + 2OG => MeK10-replicative histone H3 + CO2 + CH2O + SUCCA
Location: nucleoplasm
Catalysed by: KDM4A, KDM4B, KDM4C, KDM4D, MINA, histone demethylase activity
References, PMID: 16732293, 16732292, 19502796, 16738407, 16603238
Followed by: step 4

Step 4. KDM3A, KDM3B, KDM7A, PHF2:ARID5B, PHF8 demethylate MeK10-histone H3
MeK10-replicative histone H3 + O2 + 2OG => CO2 + CH2O + Replicative histone H3 + SUCCA
Location: nucleoplasm
Catalysed by: KDM3A,KDM3B,KDM7A,PHF2:ARID5B,PHF8, histone demethylase activity
Where:
  Replicative histone H3 = any of LOC119877881, H3C4(1-136)
References, PMID: 20421419, 20023638, 21532585, 20622853, 16603237, 20622854, 20346720, 22615488, 19843542, 20208542, 20084082, 20129925

Step 5. KDM5A-D demethylate Me3K5-histone H3
O2 + Me3K5-histone H3 + 2OG => CO2 + Me2K5-histone H3 + CH2O + SUCCA
Location: nucleoplasm
Catalysed by: KDM5A-D, histone demethylase activity
Where:
  Me3K5-histone H3 = any of H3C4(2-136) {N6,N6,N6-trimethyl-L-lysine at 5}, LOC119877881 {N6,N6,N6-trimethyl-L-lysine at 5}
  Me2K5-histone H3 = any of LOC119877881 {N6,N6-dimethyl-L-lysine at 5}, H3C4(2-136) {N6,N6-dimethyl-L-lysine at 5}
  KDM5A-D = any of KDM5A, KDM5B, KDM5C
References, PMID: 17320160, 17320163, 17351631, 17320161, 17311883, 17310255
Followed by: step 6, step 7

Step 6. KDM1A, KDM1B demethylate Me2K5-histone H3
Me2K5-histone H3 => CH2O + MeK5-histone H3
Location: nucleoplasm
Catalysed by: KDM1A,KDM1B, histone demethylase activity
Where:
  MeK5-histone H3 = any of LOC119877881 {N6-methyl-L-lysine at 5}, H3C4(2-136) {N6-methyl-L-lysine at 5}
  KDM1A,KDM1B = any of KDM1A, KDM1B
References, PMID: 15620353, 19395867, 16362057, 17851108, 16079795, 16079794, 18440794, 19727073
Followed by: step 8

Step 7. KDM5A-D demethylate Me2K5-histone H3
O2 + Me2K5-histone H3 + 2OG => CO2 + CH2O + MeK5-histone H3 + SUCCA
Location: nucleoplasm
Catalysed by: KDM5A-D, histone demethylase activity
References, PMID: 17320160, 17320163, 17351631, 17320161, 17311883, 17310255
Followed by: step 8

Step 8. KDM1A, KDM1B demethylate MeK5-histone H3
MeK5-histone H3 => CH2O + Replicative histone H3
Location: nucleoplasm
Catalysed by: KDM1A,KDM1B, histone demethylase activity
References, PMID: 15620353, 19395867, 16362057, 17851108, 16079795, 16079794, 18440794, 19727073

Step 9. KDM2A, KDM2B, KDM4A demethylate Me2K37-histone H3
Me2K37-histone H3 + O2 + 2OG => MeK37-histone H3 + CO2 + CH2O + SUCCA
Location: nucleoplasm
Catalysed by: KDM2A, KDM2B, KDM4A, histone demethylase activity
Where:
  Me2K37-histone H3 = any of LOC119877881 {N6,N6-dimethyl-L-lysine at 37}, H3C4(2-136) {N6,N6-dimethyl-L-lysine at 37}
  MeK37-histone H3 = any of LOC119877881 {N6-methyl-L-lysine at 37}, H3C4(2-136) {N6-methyl-L-lysine at 37}
  KDM2A, KDM2B, KDM4A = any of KDM2A, KDM2B, KDM4A
References, PMID: 20457893, 16732292, 16362057, 29563586
Followed by: step 10

Step 10. KDM2A, KDM2B, KDM4A demethylate MeK37-histone H3
MeK37-histone H3 + O2 + 2OG => CO2 + CH2O + Replicative histone H3 + SUCCA
Location: nucleoplasm
Catalysed by: KDM2A, KDM2B, KDM4A, histone demethylase activity
References, PMID: 16732292, 16362057

Step 11. JMJD6 demethylates Me2sR4-HIST1H4
LOC119867697 {symmetric dimethyl-L-arginine at 4} + O2 + 2OG => CO2 + LOC119867697 {omega-N-methyl-L-arginine at 4} + CH2O + SUCCA
Location: nucleoplasm
Catalysed by: JMJD6, histone demethylase activity
References, PMID: 24606677, 24498420, 19574390, 17947579
Followed by: step 12

Step 12. JMJD6 demethylates MeR4-HIST1H4
O2 + LOC119867697 {omega-N-methyl-L-arginine at 4} + 2OG => CO2 + LOC119867697 + CH2O + SUCCA
Location: nucleoplasm
Catalysed by: JMJD6, histone demethylase activity
References, PMID: 24606677, 24498420, 19574390, 17947579

Step 13. JMJD6 demethylates Me2R3-histone H3
O2 + Me2aR3-histone H3 + 2OG => CO2 + CH2O + SUCCA + 2 MeR3-histone H3
Location: nucleoplasm
Catalysed by: JMJD6, histone demethylase activity
Where:
  Me2aR3-histone H3 = any of LOC119877881 {asymmetric dimethyl-L-arginine at 3}, H3C4(2-136) {asymmetric dimethyl-L-arginine at 3}
  MeR3-histone H3 = any of LOC119877881 {omega-N-methyl-L-arginine at 3}, H3C4(2-136) {omega-N-methyl-L-arginine at 3}
References, PMID: 24606677, 24498420, 19574390, 17947579
Followed by: step 14

Step 14. JMJD6 demethylates MeR3-histone H3
O2 + 2OG + MeR3-histone H3 => CO2 + CH2O + Replicative histone H3 + SUCCA
Location: nucleoplasm
Catalysed by: JMJD6, histone demethylase activity
References, PMID: 24606677, 24498420, 19574390, 17947579

Step 15. KDM6A, KDM6B, KDM7A demethylate Me3K28-histone H3
O2 + Me3K28-histone H3 + 2OG => CO2 + CH2O + Me2K28-histone H3 + SUCCA
Location: nucleoplasm
Catalysed by: KDM6A,KDM6B,KDM6C,KDM7A, histone demethylase activity
Where:
  Me3K28-histone H3 = any of LOC119877881 {N6,N6,N6-trimethyl-L-lysine at 28}, H3C4(2-136) {N6,N6,N6-trimethyl-L-lysine at 28}
  Me2K28-histone H3 = any of LOC119877881 {N6,N6-dimethyl-L-lysine at 28}, H3C4(2-136) {N6,N6-dimethyl-L-lysine at 28}
  KDM6A,KDM6B,KDM6C,KDM7A = any of KDM6A, KDM6B, UTY, KDM7A
References, PMID: 20023638, 17713478, 17825402, 17851529, 17500065, 24798337, 20084082, 17761849
Followed by: step 16

Step 16. KDM6A, KDM6B, KDM7A demethylate Me2K28-histone H3
O2 + 2OG + Me2K28-histone H3 => CO2 + CH2O + MeK28-histone H3 + SUCCA
Location: nucleoplasm
Catalysed by: KDM6A,KDM6B,KDM6C,KDM7A, histone demethylase activity
Where:
  MeK28-histone H3 = any of LOC119877881 {N6-methyl-L-lysine at 28}, H3C4(2-136) {N6-methyl-L-lysine at 28}
References, PMID: 20023638, 17713478, 17825402, 17851529, 17500065, 24798337, 20084082, 17761849

Step 17. PHF8 demethylates MeK21-histone H4
LOC119867697 {N6-methyl-L-lysine at 21} + O2 + 2OG => CO2 + LOC119867697 + CH2O + SUCCA
Location: nucleoplasm
Catalysed by: PHF8-1, histone demethylase activity
References, PMID: 20622853, 20622854, 19843542

Participating genes (25): A0A8I3P8X6, ARID5B, H3C4, JMJD6, KDM1A, KDM1B, KDM2A, KDM2B, KDM3A, KDM3B, KDM4A, KDM4B, KDM4C, KDM5A, KDM5B, KDM5C, KDM6A, KDM6B, KDM7A, LOC119867697, LOC119877881, PHF2, PHF8, RIOX2, UTY

Pathway: HDMs demethylate histones
Reactome R-CFA-3214842

Parent pathway: Chromatin modifying enzymes

References, PMID: 17320163, 17713478, 16603237, 16732293, 16732292, 16362057, 17351631, 17500065, 17311883, 17310255, 11740497, 17947579, 17320160, 11165500, 17825402, 17851529, 17320161, 16738407, 19574390, 22615488, 16603238, 16261189, 23142576, 17761849